1217696.3 (emmamglass/ProbioticsAndWomensHealth): Tyrosine metabolism
Organism: Acinetobacter colistiniresistens
8 reactions and 18 genes.
The model file names no subsystems; reactions are grouped by the subsystem or pathway that their identifiers have in BiGG, VMH, KEGG or MetaCyc, so a group may be only a fragment of its pathway.
The model names genes by KEGG entries, such as ads:FPL17_06440. These are probably homologs, not this organism's own genes.

- 4-Maleylacetoacetate ⇌ Fumarylacetoacetate in the cytosol. Maleylacetoacetate Isomerase, Nucleus (EC 5.2.1.2), encoded by ads:FPL17_06440.
- H2O + Fumarylacetoacetate → H+ + Fumarate + Acetoacetate in the cytosol. 4-Fumarylacetoacetate fumarylhydrola (EC 3.7.1.2), encoded by ads:FPL17_06435.
- 3,4-Dihydroxymandelaldehyde + NADH + H+ ⇌ 3,4-Dihydroxyphenylethyleneglycol + NAD in the cytosol. 3,4-Dihydroxyphenylglycolaldehyde Reductase (EC 1.1.1.1), encoded by bul:BW21_1944 or hya:HY04AAS1_1631 or bby:CY96_16445 or ads:FPL17_18750 or ads:FPL17_04755 or bcf:bcf_17305 or reh:H16_B1699 or ads:FPL17_06590 or bcg:BCG9842_B1741 or aby:p3ABAYE0024.
- L-Dopa + O2 → 4-(L-Alanin-3-yl)-2-hydroxy-cis,cis-muconate 6-semialdehyde + H+ in the cytosol. 3,4-Dihydroxy-L-Phenylalanine:Oxygen 4,5-Oxidoreductase (Recyclizing) (EC 1.13.11.-, 1.13.11.29), encoded by ads:FPL17_00915.
- Gentisate + O2 → Maleylpyruvate + H+ in the cytosol. Gentisate:oxygen 1,2-oxidoreductase (decyclizing) (EC 1.13.11.4), encoded by acd:AOLE_09100.
- Maleylpyruvate ⇌ 3-Fumarylpyruvate in the cytosol. 3-Maleylpyruvate cis-trans-isomerase (EC 5.2.1.2, 5.2.1.4), encoded by acd:AOLE_09110.
- 3-Fumarylpyruvate + H2O → Pyruvate + H+ + Fumarate in the cytosol. 3-Fumarylpyruvate Fumarylhydrolase (EC 3.7.1.-, 3.7.1.20, 3.7.1.5), encoded by gbm:Gbem_0650 or acd:AOLE_09115.
- 5-Carboxymethyl-2-hydroxymuconate ⇌ 5-Carboxy-2-oxohept-3-enedioate in the cytosol. 5-Carboxymethyl-2-Hydroxymuconate Delta2,Delta4-2-Oxo,Delta3-Isomerase (EC 5.3.3.10), encoded by ads:FPL17_07590.